Valine, leucine, and isoleucine metabolism in Eubacterium cellulosolvens 6
Subsystem of AGORA2 Eubacterium cellulosolvens 6, a genome-scale metabolic model of Eubacterium cellulosolvens 6, version 2.01. It holds 26 reactions and 18 genes.

1. acyl-CoA dehydrogenase (Isobutiryl-CoA), EC 1.3.8.1
   2 isobutyryl-CoA(4-) + O2 => 2 2-Methylprop-2-enoyl-CoA + 2 H2O  (cytosol)
   Genes: g.2673.peg.2382
   MetaNetX MNXR428

2. dihydroxy-acid dehydratase (2,3-dihydroxy-3-methylbutanoate), EC 4.2.1.9
   (R)-2,3-Dihydroxy-3-methylbutanoate => 3-methyl-2-oxobutanoate + H2O  (cytosol)
   Genes: 633697.3.241.peg
   MetaNetX MNXR68691

3. 3-methyl-2-oxobutanoate synthase, EC 2.3.3.13, 4.1.3.12
   3-Carboxy-3-hydroxy-4-methylpentanoate + CoA + H+ <=> 3-methyl-2-oxobutanoate + Acetyl-CoA + H2O  (cytosol)
   Genes: 633697.3.29.peg
   MetaNetX MNXR3135

4. Valine Transaminase, EC 2.6.1.42, 2.6.1.6
   2-Oxoglutarate + L-valine <=> 3-methyl-2-oxobutanoate + L-glutamate  (cytosol)
   Genes: 633697.3.324_18.peg
   KEGG R01214; MetaNetX MNXR96230

5. Isoleucine Transaminase, EC 2.6.1.42
   2-Oxoglutarate + L-isoleucine <=> 3-methyl-2-oxopentanoate + L-glutamate  (cytosol)
   Genes: 633697.3.324_18.peg
   Rhea 24804; KEGG R02199; MetaNetX MNXR96228

6. 2-oxoisovalerate dehydrogenase (acylating; 3-methyl-2-oxopentanoate), EC 1.2.1.25
   3-methyl-2-oxopentanoate + CoA + NAD+ => 2-methylbutanoyl-CoA(4-) + CO2 + NADH  (cytosol)
   MetaNetX MNXR79602

7. (S)-2-methylbutanoyl-CoA:oxygen 2,3-oxidoreductase, EC 1.3.8.1
   2 2-methylbutanoyl-CoA(4-) + O2 => 2 2-methylcrotonoyl-CoA(4-) + 2 H2O  (cytosol)
   Genes: g.2673.peg.2382
   MetaNetX MNXR79601

8. Leucine Transaminase, EC 2.6.1.42, 2.6.1.6, 2.6.1.67
   2-Oxoglutarate + L-leucine <=> 4-methyl-2-oxopentanoate + L-glutamate  (cytosol)
   Genes: 633697.3.324_18.peg
   Rhea 18324; KEGG R01090; MetaNetX MNXR96229

9. 2-oxoisovalerate dehydrogenase (acylating; 4-methyl-2-oxopentaoate), EC 1.2.1.25
   4-methyl-2-oxopentanoate + CoA + NAD+ <=> CO2 + Isovaleryl-CoA + NADH  (cytosol)
   MetaNetX MNXR3955

10. 3 hydroxyisobutyrate dehydrogenase, EC 1.1.1.31
   3-hydroxy-2-methylpropanoate + NAD+ => 2-methyl-3-oxopropanoate + H+ + NADH  (cytosol)
   Genes: g.2673.peg.2205
   MetaNetX MNXR2960

11. (2R,3S)-3-methylmalate:NAD+ oxidoreductase
   D-erythro-3-Methylmalate + NAD+ => 2-Oxobutanoate + CO2 + NADH  (cytosol)
   Genes: 633697.3.240.peg

12. (S)-2-Aceto-2-hydroxybutanoate pyruvate-lyase (carboxylating), EC 2.2.1.6
   2-Oxobutanoate + Hydroxy ethyl Thiamin diphosphate <=> (S)-2-Aceto-2-hydroxybutanoate + Thiamine diphosphate  (cytosol)
   Genes: 633697.3.21_7.peg or 633697.3.242_6.peg or 633697.3.770_7.peg or 633697.3.771_6.peg
   MetaNetX MNXR79679

13. (S)-2-Aceto-2-hydroxybutanoate isomerase, EC 1.1.1.86, 5.4.99.3
   (S)-2-Aceto-2-hydroxybutanoate <=> (R)-3-Hydroxy-3-methyl-2-oxopentanoate  (cytosol)
   Genes: g.2673.peg.1755 or g.2673.peg.1755
   MetaNetX MNXR76597

14. (R)-2,3-Dihydroxy-3-methylpentanoate:NADP+ oxidoreductase, EC 1.1.1.86
   (R)-2,3-Dihydroxy-3-methylpentanoate + NADP+ <=> (R)-3-Hydroxy-3-methyl-2-oxopentanoate + H+ + NADPH  (cytosol)
   Genes: g.2673.peg.1755 or g.2673.peg.1755
   MetaNetX MNXR83171

15. ketol-acid reductoisomerase (2-Acetolactate), EC 1.1.1.86
   (S)-2-Aceto-2-hydroxybutanoate + H+ + NADPH <=> (R)-2,3-Dihydroxy-3-methylpentanoate + NADP+  (cytosol)
   Genes: 633697.3.22.peg

16. Dihydroxy-acid dehydratase (2,3-dihydroxy-3-methylpentanoate), EC 4.2.1.9
   (R)-2,3-Dihydroxy-3-methylpentanoate => 3-methyl-2-oxopentanoate + H2O  (cytosol)
   Genes: 633697.3.241.peg
   MetaNetX MNXR79704

17. pyruvatethiamin diphosphate acetaldehydetransferase, EC 2.2.1.6
   H+ + Pyruvate + Thiamine diphosphate => CO2 + Hydroxy ethyl Thiamin diphosphate  (cytosol)
   Genes: 633697.3.peg.21 or 633697.3.peg.242 or 633697.3.peg.770 or 633697.3.peg.771
   MetaNetX MNXR73600

18. 2-Acetolactate pyruvate-lyase (carboxylating), EC 2.2.1.6
   (S)-2-Acetolactate + Thiamine diphosphate <=> Hydroxy ethyl Thiamin diphosphate + Pyruvate  (cytosol)
   Genes: 633697.3.21_7.peg or 633697.3.242_6.peg or 633697.3.770_7.peg or 633697.3.771_6.peg
   MetaNetX MNXR70454

19. 3-isopropylmalate dehydrogenase (EC 1.1.1.85)
   3-Carboxy-2-hydroxy-4-methylpentanoate + NAD+ <=> 3-Carboxy-4-methyl-2-oxopentanoate + H+ + NADH  (cytosol)
   Genes: 633697.3.240.peg
   MetaNetX MNXR3132

20. 2-Oxo-4-methyl-3-carboxypentanoate decarboxylation, EC 1.1.1.85
   3-Carboxy-4-methyl-2-oxopentanoate + H+ => 4-methyl-2-oxopentanoate + CO2  (cytosol)
   MetaNetX MNXR3962

21. 3-isopropylmalate dehydratase, EC 4.2.1.33
   3-Carboxy-2-hydroxy-4-methylpentanoate <=> 2-Isopropylmaleate + H2O  (cytosol)
   Genes: 633697.3.24_16.peg
   MetaNetX MNXR3134

22. 2-isopropylmalate hydratase, EC 4.2.1.33
   2-Isopropylmaleate + H2O <=> 3-Carboxy-3-hydroxy-4-methylpentanoate  (cytosol)
   Genes: 633697.3.24_16.peg
   MetaNetX MNXR3133

23. ketol-acid reductoisomerase (2,3-dihydroxy-3-methylbutanoate), EC 1.1.1.86
   (R)-2,3-Dihydroxy-3-methylbutanoate + NADP+ <=> (S)-2-Acetolactate + H+ + NADPH  (cytosol)
   Genes: 633697.3.22.peg
   MetaNetX MNXR69294

24. (S)-2-Acetolactate isomerase, EC 5.4.99.3, 1.1.1.86
   (S)-2-Acetolactate <=> 2-Oxo-3-hydroxyisovalerate  (cytosol)
   Genes: 633697.3.22.peg
   MetaNetX MNXR74397

25. ketol-acid reductoisomerase (2,3-dihydroxy-3-methylbutanoate), EC 1.1.1.86
   (R)-2,3-Dihydroxy-3-methylbutanoate + NADP+ <=> 2-Oxo-3-hydroxyisovalerate + H+ + NADPH  (cytosol)
   Genes: 633697.3.22.peg
   MetaNetX MNXR74267

26. 2-Methylacetyl-CoA thiolase, EC 2.3.1.16
   2-methylacetoacetyl-CoA(4-) + CoA => Acetyl-CoA + Propanoyl-CoA  (cytosol)
   Genes: g.2673.peg.2532
   MetaNetX MNXR342

Genes: g.2673.peg.1755, 633697.3.29.peg, 633697.3.21_7.peg, 633697.3.242_6.peg, 633697.3.770_7.peg, 633697.3.771_6.peg, 633697.3.peg.21, 633697.3.peg.242, 633697.3.peg.770, 633697.3.peg.771, g.2673.peg.2382, 633697.3.22.peg, 633697.3.241.peg, g.2673.peg.2205, 633697.3.324_18.peg, 633697.3.240.peg, 633697.3.24_16.peg, g.2673.peg.2532